# Protein processing in endoplasmic reticulum - Persicobacter psychrovividus
KEGG pathway ppsv04141
Organism: Persicobacter psychrovividus (Prokaryotes > Bacteria > Bacteroidota > Persicobacter)
The steps and any description are KEGG's general ones. This genome's genes are matched to them by orthology.
Class: Genetic Information Processing > Folding, sorting and degradation

Genes
  PEPS_44400: hypothetical protein [K01230; EC 3.2.1.113]
  htpG (PEPS_23940): chaperone protein HtpG [K04079]
  PEPS_31950: hypothetical protein [K13993]
